Protein modification > phosphorylation > ABC1K protein kinase activities > mitochondrial clade > subgroup-15 protein kinase
Solanum tuberosum, MapMan bin assignment (Mercator4 v7, UniTato)

Identifier: 18.4.8.3.4
Parent bin: Protein modification > phosphorylation > ABC1K protein kinase activities > mitochondrial clade

Genes assigned to this bin (1):
- Soltu.DM.06G009160
